Pathway: Biotin metabolism - Brevibacillus formosus
KEGG pathway bfm00780
Organism: Brevibacillus formosus (Prokaryotes > Bacteria > Bacilli > Brevibacillus)
Derived from the reference map by orthology, which does not show that the pathway is active here.
Class: Metabolism > Metabolism of cofactors and vitamins

Biotin biosynthesis, pimeloyl-ACP/CoA => biotin (module M00123, complete in this genome):
1) Pimeloyl-[acyl-carrier protein] => 8-Amino-7-oxononanoate. Pimeloyl-[acyl-carrier protein] + L-Alanine <=> 8-Amino-7-oxononanoate + Acyl-carrier protein + CO2 (R10124, EC 2.3.1.47). Catalysed by 8-amino-7-oxononanoate synthase: BP422_22980.
2) New starting compound: Pimeloyl-CoA => 8-Amino-7-oxononanoate. Pimeloyl-CoA + L-Alanine <=> 8-Amino-7-oxononanoate + CoA + CO2 (R03210, EC 2.3.1.47). Catalysed by 8-amino-7-oxononanoate synthase: BP422_22980.
3) 8-Amino-7-oxononanoate => 7,8-Diaminononanoate. S-Adenosyl-L-methionine + 8-Amino-7-oxononanoate <=> S-Adenosyl-4-methylthio-2-oxobutanoate + 7,8-Diaminononanoate (R03231, EC 2.6.1.62). Catalysed by adenosylmethionine---8-amino-7-oxononanoate aminotransferase: BP422_22995.
4) 7,8-Diaminononanoate => Dethiobiotin. ATP + 7,8-Diaminononanoate + CO2 <=> ADP + Orthophosphate + Dethiobiotin (R03182, EC 6.3.3.3). Catalysed by dethiobiotin synthetase: BP422_22990.
5) Dethiobiotin => Biotin. Dethiobiotin + Sulfur donor + 2 S-Adenosyl-L-methionine + 2 e- + 2 H+ <=> Biotin + 2 L-Methionine + 2 5'-Deoxyadenosine (R01078, EC 2.8.1.6). Catalysed by biotin synthase: BP422_22985.

Pimeloyl-ACP biosynthesis, BioC-BioH pathway, malonyl-ACP => pimeloyl-ACP (module M00572, partly present):
1) Malonyl-[acyl-carrier protein] => Malonyl-[acp] methyl ester. S-Adenosyl-L-methionine + Malonyl-[acyl-carrier protein] <=> S-Adenosyl-L-homocysteine + Malonyl-[acp] methyl ester (R09543, EC 2.1.1.197). Catalysed by malonyl-CoA O-methyltransferase: BP422_22970.
2) Malonyl-[acp] methyl ester => 3-Ketoglutaryl-[acp] methyl ester. Malonyl-[acp] methyl ester + Malonyl-[acyl-carrier protein] <=> 3-Ketoglutaryl-[acp] methyl ester + CO2 + Acyl-carrier protein (R10115, EC 2.3.1.179). Catalysed by 3-oxoacyl-[acyl-carrier-protein] synthase II: BP422_13470, BP422_17530.
3) 3-Ketoglutaryl-[acp] methyl ester => 3-Hydroxyglutaryl-[acp] methyl ester. 3-Ketoglutaryl-[acp] methyl ester + NADPH + H+ <=> 3-Hydroxyglutaryl-[acp] methyl ester + NADP+ (R10116, EC 1.1.1.100). Catalysed by 3-oxoacyl-[acyl-carrier protein] reductase: BP422_07850, BP422_10395, BP422_12420, BP422_13480, BP422_15030, fabG (BP422_23810).
4) 3-Hydroxyglutaryl-[acp] methyl ester => Enoylglutaryl-[acp] methyl ester. Reaction R10117. No gene is listed for this step.
5) Enoylglutaryl-[acp] methyl ester => Glutaryl-[acp] methyl ester. Enoylglutaryl-[acp] methyl ester + NADPH + H+ <=> Glutaryl-[acp] methyl ester + NADP+ (R10118, EC 1.3.1.10). Catalysed by enoyl-[acyl-carrier protein] reductase I: BP422_15850.
6) Glutaryl-[acp] methyl ester => 3-Ketopimeloyl-[acp] methyl ester. Glutaryl-[acp] methyl ester + Malonyl-[acyl-carrier protein] <=> 3-Ketopimeloyl-[acp] methyl ester + CO2 + Acyl-carrier protein (R10119, EC 2.3.1.179). Catalysed by 3-oxoacyl-[acyl-carrier-protein] synthase II: BP422_13470, BP422_17530.
7) 3-Ketopimeloyl-[acp] methyl ester => 3-Hydroxypimeloyl-[acp] methyl ester. 3-Ketopimeloyl-[acp] methyl ester + NADPH + H+ <=> 3-Hydroxypimeloyl-[acp] methyl ester + NADP+ (R10120, EC 1.1.1.100). Catalysed by 3-oxoacyl-[acyl-carrier protein] reductase: BP422_07850, BP422_10395, BP422_12420, BP422_13480, BP422_15030, fabG.
8) 3-Hydroxypimeloyl-[acp] methyl ester => Enoylpimeloyl-[acp] methyl ester. Reaction R10121. No gene is listed for this step.
9) Enoylpimeloyl-[acp] methyl ester => Pimeloyl-[acyl-carrier protein] methyl ester. Enoylpimeloyl-[acp] methyl ester + NADPH + H+ <=> Pimeloyl-[acyl-carrier protein] methyl ester + NADP+ (R10122, EC 1.3.1.10). Catalysed by enoyl-[acyl-carrier protein] reductase I: BP422_15850.
10) Pimeloyl-[acyl-carrier protein] methyl ester => Pimeloyl-[acyl-carrier protein]. Pimeloyl-[acyl-carrier protein] methyl ester + H2O <=> Pimeloyl-[acyl-carrier protein] + Methanol (R09725, EC 3.1.1.85). Catalysed by pimeloyl-[acyl-carrier protein] methyl ester esterase: BP422_22975.

Further reactions:
8-Amino-7-(carboxyamino)nonanoate => Dethiobiotin. 8-Amino-7-(carboxyamino)nonanoate + ATP <=> Dethiobiotin + ADP + Orthophosphate (R12934, EC 6.3.3.3). Catalysed by dethiobiotin synthetase: BP422_22990.
Biotin => Biotinyl-5'-AMP. ATP + Biotin <=> Diphosphate + Biotinyl-5'-AMP (R01074, EC 6.3.4.15). Catalysed by BirA family transcriptional regulator, biotin operon repressor / biotin---[acetyl-CoA-carboxylase] ligase: BP422_07720.
Biotinyl-5'-AMP => Holo-[carboxylase]. Biotinyl-5'-AMP + Apo-[carboxylase] <=> AMP + Holo-[carboxylase] (R05145, EC 6.3.4.15). Catalysed by BirA family transcriptional regulator, biotin operon repressor / biotin---[acetyl-CoA-carboxylase] ligase: BP422_07720.

Modules complete in this genome:
Biotin biosynthesis, pimeloyl-ACP/CoA => biotin (M00123)
